EMBL GEMs Nocardia jejuensis NBRC 103114: Murein Recycling
Organism: Nocardia jejuensis NBRC 103114
11 reactions and 7 genes.
The model file names no subsystems; reactions are grouped by the subsystem or pathway that their identifiers have in BiGG, VMH, KEGG or MetaCyc, so a group may be only a fragment of its pathway.

reaction | equation | compartment | EC | gene rule | PMID
D-alanine-D-alanine dipeptidase | D-Alanyl-D-alanine + H2O → 2 D-Alanine | cytosol | 3.4.13.22 | WP_084478731.1 | -
Murein D,D-endopeptidase (murein5px4p) (periplasm) | H2O + Two disacharide linked murein units, pentapeptide crosslinked tetrapeptide (A2pm->D-ala) (middle of chain) → Two linked disacharide pentapeptide and tetrapeptide murein units (uncrosslinked, middle of chain) | periplasm | - | WP_084479193.1 | -
Murein D,D-endopeptidase (murein4px4px4p) (periplasm) | H2O + Three disacharide linked murein units (tetrapeptide crosslinked tetrapeptide (A2pm->D-ala) & tetrapeptide corsslinked tetrapeptide (A2pm->D-ala)) (middle of chain) → Three disacharide linked murein units (tetrapeptide crosslinked tetrapeptide (A2pm->D-ala), one uncrosslinked tetrapaptide) (middle of chain) | periplasm | - | WP_084479193.1 | -
Murein lytic transglycosylase (murein4px4p4p) (periplasm) | Three disacharide linked murein units (tetrapeptide crosslinked tetrapeptide (A2pm->D-ala), one uncrosslinked tetrapaptide) (middle of chain) → N-Acetyl-D-glucosamine(anhydrous)N-Acetylmuramyl-tetrapeptide + Two disacharide linked murein units, tetrapeptide corsslinked tetrapeptide (A2pm->D-ala) (middle of chain) | periplasm | - | WP_067690153.1 | -
N-Acetyl-D-glucosamine(anhydrous)N-Acetylmuramyl-tetrapeptide amidase (periplasm) | N-Acetyl-D-glucosamine(anhydrous)N-Acetylmuramyl-tetrapeptide + H2O → L-alanine-D-glutamate-meso-2,6-diaminoheptanedioate-D-alanine + N-Acetyl-D-glucosamine(anhydrous)N-Acetylmuramic acid | periplasm | - | WP_067704714.1 | -
Tetrapeptide L,D-carboxypeptidase (periplasm) | L-alanine-D-glutamate-meso-2,6-diaminoheptanedioate-D-alanine + H2O → L-alanine-D-glutamate-meso-2,6-diaminoheptanedioate + D-Alanine | periplasm | - | - | -
Murein D,D-endopeptidase (murein4px4p) (periplasm) | H2O + Two disacharide linked murein units, tetrapeptide corsslinked tetrapeptide (A2pm->D-ala) (middle of chain) → Two linked disacharide tetrapeptide murein units (uncrosslinked, middle of chain) | periplasm | - | WP_084479193.1 | -
Murein lytic transglycosylase (murein4p4p) (periplasm) | Two linked disacharide tetrapeptide murein units (uncrosslinked, middle of chain) → 2 N-Acetyl-D-glucosamine(anhydrous)N-Acetylmuramyl-tetrapeptide | periplasm | - | WP_067690153.1 | -
Murein L,D-endopeptidase (murein5px3p) (periplasm) | H2O + Two disacharide linked murein units, pentapeptide corsslinked tripeptide (A2pm->A2pm) (middle of chain) → Two linked disacharide pentapeptide and tripeptide murein units (uncrosslinked, middle of chain) | periplasm | - | WP_084477665.1 or WP_084477907.1 or WP_084479113.1 | -
Murein lytic transglycosylase (murein4p3p) (periplasm) | Two linked disacharide tetrapeptide and tripeptide murein units (uncrosslinked, middle of chain) → N-Acetyl-D-glucosamine(anhydrous)N-Acetylmuramyl-tripeptide + N-Acetyl-D-glucosamine(anhydrous)N-Acetylmuramyl-tetrapeptide | periplasm | - | WP_067690153.1 | -
N-Acetyl-D-glucosamine(anhydrous)N-Acetylmuramyl-tripeptide amidase (periplasm) | N-Acetyl-D-glucosamine(anhydrous)N-Acetylmuramyl-tripeptide + H2O → L-alanine-D-glutamate-meso-2,6-diaminoheptanedioate + N-Acetyl-D-glucosamine(anhydrous)N-Acetylmuramic acid | periplasm | - | WP_067704714.1 | -

Genes: WP_067704714.1, WP_084478731.1, WP_084479193.1, WP_084477665.1, WP_084477907.1, WP_084479113.1, WP_067690153.1